L-valine biosynthesis in Marinobacter mobilis

Class: Amino-acid biosynthesis. Proteins placed by automatic annotation (unreviewed entries).

Sub-pathway: L-valine from pyruvate
Step 1 of 4: acetolactate synthase (EC 2.2.1.6). Genes: SAMN04487960_10779 (A0A1H2ZVC2), SAMN04487960_108238 (A0A1H3B6Q9), SAMN04487960_108239 (A0A1H3B8C5)
  2 pyruvate + H(+) = (2S)-2-acetolactate + CO2 [RHEA:25249]
Step 2 of 4: ketol-acid reductoisomerase (NADP(+)) (EC 1.1.1.86); ketol-acid reductoisomerase [NAD(P)(+)] (EC 1.1.1.383). Genes: ilvC (SAMN04487960_108240, A0A1H3B6Y1)
  (2R)-2,3-dihydroxy-3-methylbutanoate + NADP(+) = (2S)-2-acetolactate + NADPH + H(+) [RHEA:22068]
  (2R,3R)-2,3-dihydroxy-3-methylpentanoate + NADP(+) = (S)-2-ethyl-2-hydroxy-3-oxobutanoate + NADPH + H(+) [RHEA:13493]
Step 3 of 4: dihydroxy-acid dehydratase (EC 4.2.1.9). Genes: ilvD (SAMN04487960_11157, A0A1H3CWK7)
  (2R)-2,3-dihydroxy-3-methylbutanoate = 3-methyl-2-oxobutanoate + H2O [RHEA:24809]
  (2R,3R)-2,3-dihydroxy-3-methylpentanoate = (S)-3-methyl-2-oxopentanoate + H2O [RHEA:27694]
Step 4 of 4: branched-chain-amino-acid transaminase (EC 2.6.1.42). Genes: ilvE (SAMN04487960_108129, A0A1H3AWZ0)
  L-isoleucine + 2-oxoglutarate = (S)-3-methyl-2-oxopentanoate + L-glutamate [RHEA:24801]
  L-valine + 2-oxoglutarate = 3-methyl-2-oxobutanoate + L-glutamate [RHEA:24813]
  L-leucine + 2-oxoglutarate = 4-methyl-2-oxopentanoate + L-glutamate [RHEA:18321]
